A KEGG organism pathway
Organism: Nitrosomonas ureae (Prokaryotes > Bacteria > Betaproteobacteria > Nitrosomonas)
Derived from the reference map by orthology, which does not show that the pathway is active here.

## Reactions
* Taurine => 5-L-Glutamyl-taurine. (5-L-Glutamyl)-peptide + Taurine <=> Peptide + 5-L-Glutamyl-taurine (R01687, EC 2.3.2.2). Catalysed by gamma-glutamyltranspeptidase / glutathione hydrolase: ATY38_13730.
* L-Alanine <=> Pyruvate. L-Alanine + NAD+ + H2O <=> Pyruvate + Ammonia + NADH + H+ (R00396, EC 1.4.1.1). Catalysed by alanine dehydrogenase: ATY38_12625.

Name of this pathway: Taurine and hypotaurine metabolism - Nitrosomonas ureae
KEGG pathway nur00430
Class: Metabolism > Metabolism of other amino acids
